Motor proteins - Saimiri boliviensis boliviensis (Bolivian squirrel monkey)
KEGG pathway sbq04814
Organism: Saimiri boliviensis boliviensis (Bolivian squirrel monkey) (Eukaryotes > Animals > Mammals > Primates)
Derived from the reference map by orthology, which does not show that the pathway is active here.
Class: Cellular Processes > Cell motility

Genes
- DCTN1 (101052733): dynactin subunit 1 isoform X6 [K04648]
- ACTB (101037287): actin, cytoplasmic 1 [K05692]
- ACTG1 (101049910): actin, cytoplasmic 2 [K05692]
- 101050060: actin, cytoplasmic 2-like isoform X1 [K05692]
- 104651678: actin, cytoplasmic 1-like [K05692]
- MYL1 (101052005): myosin light chain 1/3, skeletal muscle isoform isoform X2 [K05738]
- TNNC1 (101050687): troponin C, slow skeletal and cardiac muscles [K05865]
- TUBA4A (101027836): LOW QUALITY PROTEIN: tubulin alpha-4A chain [K07374]
- TUBA8 (101039362): tubulin alpha-8 chain [K07374]
- TUBAL3 (101040729): tubulin alpha chain-like 3 isoform X2 [K07374]
- 101046265: tubulin alpha-1B chain [K07374]
- 101046886: tubulin alpha-1C chain [K07374]
- 101047200: tubulin alpha-1A chain [K07374]
- TUBB3 (101034100): tubulin beta-3 chain [K07375]
- TUBB (101034943): tubulin beta chain [K07375]
- 101036523: tubulin beta-8 chain-like [K07375]
- TUBB1 (101041752): tubulin beta-1 chain [K07375]
- TUBB4A (101043702): tubulin beta-4A chain [K07375]
- 101045575: tubulin beta-2A chain [K07375]
- 101051381: tubulin beta chain-like [K07375]
- TUBB6 (101052315): tubulin beta-6 chain [K07375]
- 101052549: tubulin beta chain [K07375]
- MYO3A (101034013): myosin-IIIa isoform X1 [K08834; EC 2.7.11.1]
- MYO3B (101053679): myosin-IIIb [K08834; EC 2.7.11.1]
- TPM3 (101038731): tropomyosin alpha-3 chain isoform X1 [K09290]
- 101040194: tropomyosin alpha-3 chain-like isoform X1 [K09290]
- 101052248: tropomyosin alpha-3 chain-like isoform X1 [K09290]
- 101052619: tropomyosin alpha-3 chain-like isoform X1 [K09290]
- MYL2 (101050353): myosin regulatory light chain 2, ventricular/cardiac muscle isoform [K10351]
- MYH10 (101029258): myosin-10 isoform X7 [K10352]
- MYH11 (101029673): myosin-11 [K10352]
- MYH9 (101037279): myosin-9 [K10352]
- MYH14 (101045437): LOW QUALITY PROTEIN: myosin-14 [K10352]
- ACTA1 (101049126): actin, alpha skeletal muscle [K10354]
- MYO1A (101028916): unconventional myosin-Ia [K10356]
- MYO1C (101029575): unconventional myosin-Ic [K10356]
- MYO1H (101031490): unconventional myosin-Ih [K10356]
- MYO1D (101032543): unconventional myosin-Id [K10356]
- 101043185: unconventional myosin-Ib [K10356]
- MYO1E (101044724): unconventional myosin-Ie [K10356]
- MYO1F (101050055): unconventional myosin-If [K10356]
- MYO1G (101054505): unconventional myosin-Ig [K10356]
- MYO5C (101031138): unconventional myosin-Vc isoform X1 [K10357]
- MYO5A (101031751): unconventional myosin-Va isoform X2 [K10357]
- MYO5B (101036063): unconventional myosin-Vb isoform X1 [K10357]
- MYO6 (101039222): unconventional myosin-VI isoform X4 [K10358]
- MYO7A (101041826): unconventional myosin-VIIa isoform X1 [K10359]
- MYO9B (101028266): unconventional myosin-IXb [K10360]
- MYO9A (101029466): unconventional myosin-IXa [K10360]
- 101037723: unconventional myosin-XVB-like [K10361]
- MYO15A (101044282): LOW QUALITY PROTEIN: unconventional myosin-XV [K10361]
- MYO18A (101028842): unconventional myosin-XVIIIa isoform X1 [K10362]
- MYO18B (101028984): unconventional myosin-XVIIIb isoform X1 [K10362]
- CAPZA2 (101039965): F-actin-capping protein subunit alpha-2 [K10364]
- CAPZA3 (101050578): F-actin-capping protein subunit alpha-3 [K10364]
- CAPZA1 (101052159): F-actin-capping protein subunit alpha-1 [K10364]
- CAPZB (101038146): F-actin-capping protein subunit beta [K10365]
- TNNI1 (101046465): troponin I, slow skeletal muscle [K10371]
- TNNT1 (101028505): troponin T, slow skeletal muscle [K10372]
- TPM1 (101030800): tropomyosin alpha-1 chain isoform X6 [K10373]
- TPM2 (101051488): tropomyosin beta chain isoform X3 [K10374]
- TPM4 (101051580): tropomyosin alpha-4 chain isoform X1 [K10375]
- 104651778: LOW QUALITY PROTEIN: tropomyosin alpha-4 chain-like [K10375]
- TUBG2 (101039363): tubulin gamma-2 chain isoform X2 [K10389]
- 101039894: tubulin gamma-1 chain isoform X1 [K10389]
- TUBD1 (101053962): tubulin delta chain [K10390]
- TUBE1 (101052509): tubulin epsilon chain isoform X1 [K10391]
- KIF1C (101029156): kinesin-like protein KIF1C [K10392]
- KIF1A (101038381): kinesin-like protein KIF1A isoform X1 [K10392]
- KIF1B (101050335): kinesin-like protein KIF1B isoform X1 [K10392]
- KIF2C (101033316): kinesin-like protein KIF2C isoform X1 [K10393]
- KIF2B (101039814): kinesin-like protein KIF2B [K10393]
- KIF24 (101041635): kinesin-like protein KIF24 [K10393]
- KIF2A (101043199): kinesin-like protein KIF2A isoform X3 [K10393]
- KIF3A (101037750): kinesin-like protein KIF3A isoform X2 [K10394]
- KIF4A (101037792): chromosome-associated kinesin KIF4A [K10395]
- KIF4B (104649839): chromosome-associated kinesin KIF4B [K10395]
- KIF5A (101034824): kinesin heavy chain isoform 5A [K10396; EC 5.6.1.3]
- KIF5B (101042531): kinesin-1 heavy chain [K10396; EC 5.6.1.3]
- KIF5C (101054225): kinesin heavy chain isoform 5C [K10396; EC 5.6.1.3]
- KIF6 (101028130): kinesin-like protein KIF6 isoform X3 [K10397]
- KIF9 (101035251): kinesin-like protein KIF9 isoform X2 [K10397]
- KIF11 (101030898): kinesin-like protein KIF11 [K10398]
- KIF12 (101050517): kinesin-like protein KIF12 isoform X4 [K10399]
- KIF15 (101045560): kinesin-like protein KIF15 isoform X1 [K10400]
- KIF18A (101039630): kinesin-like protein KIF18A [K10401]
- KIF20B (101030895): kinesin-like protein KIF20B [K10402]
- KIF20A (101043133): kinesin-like protein KIF20A [K10402]
- KIF22 (101027666): kinesin-like protein KIF22 [K10403]
- KIF26A (101037072): kinesin-like protein KIF26A isoform X1 [K10404]
- KIF26B (101038680): kinesin-like protein KIF26B [K10404]
- KIFC1 (101046474): kinesin-like protein KIFC1 isoform X1 [K10405; EC 5.6.1.4]
- KIFC3 (101035765): kinesin-like protein KIFC3 isoform X1 [K10406]
- KIFC2 (101039774): kinesin-like protein KIFC2 [K10406]
- KLC4 (101027613): kinesin light chain 4 [K10407]
- KLC1 (101038361): kinesin light chain 1 isoform X8 [K10407]
- KLC2 (101049946): kinesin light chain 2 [K10407]
- KLC3 (101053806): kinesin light chain 3 [K10407]
- DNAH6 (101032817): LOW QUALITY PROTEIN: dynein heavy chain 6, axonemal [K10408]
- DNAH14 (101033795): dynein heavy chain 14, axonemal [K10408]
- DNAH12 (101033827): dynein heavy chain 12, axonemal [K10408]
- DNAH10 (101036778): dynein heavy chain 10, axonemal [K10408]
- DNAH5 (101036871): dynein heavy chain 5, axonemal [K10408]
- 101036962: dynein heavy chain 9, axonemal isoform X1 [K10408]
- DNAH1 (101036993): dynein heavy chain 1, axonemal [K10408]
- DNAH11 (101040385): dynein heavy chain 11, axonemal [K10408]
- DNAH3 (101043871): LOW QUALITY PROTEIN: dynein heavy chain 3, axonemal [K10408]
- DNAH2 (101045363): dynein heavy chain 2, axonemal isoform X1 [K10408]
- DNAH7 (101045963): dynein heavy chain 7, axonemal [K10408]
- DNAH17 (101046215): dynein heavy chain 17, axonemal [K10408]
- DNAH8 (101047637): LOW QUALITY PROTEIN: dynein heavy chain 8, axonemal [K10408]
- DNAI1 (101040116): dynein intermediate chain 1, axonemal isoform X3 [K10409]
- DNALI1 (101050045): axonemal dynein light intermediate polypeptide 1 [K10410]
- DNAL1 (101053071): dynein light chain 1, axonemal [K10411]
- DNAL4 (101044741): dynein light chain 4, axonemal [K10412]
- DYNC1H1 (101035437): LOW QUALITY PROTEIN: cytoplasmic dynein 1 heavy chain 1 [K10413]
- DYNC2H1 (101050061): cytoplasmic dynein 2 heavy chain 1 isoform X2 [K10414]
- DYNC1I2 (101048157): cytoplasmic dynein 1 intermediate chain 2 isoform X1 [K10415]
- DYNC1I1 (101049825): cytoplasmic dynein 1 intermediate chain 1 isoform X2 [K10415]
- DYNC1LI1 (101036323): cytoplasmic dynein 1 light intermediate chain 1 [K10416]
- DYNC1LI2 (101045403): cytoplasmic dynein 1 light intermediate chain 2 [K10416]
- DYNC2LI1 (101032399): cytoplasmic dynein 2 light intermediate chain 1 isoform X1 [K10417]
- DYNLL2 (101048973): dynein light chain 2, cytoplasmic [K10418]
- 104652471: dynein light chain 1, cytoplasmic-like [K10418]
- DYNLRB2 (101034463): dynein light chain roadblock-type 2 isoform X1 [K10419]
- 101035839: LOW QUALITY PROTEIN: dynein light chain roadblock-type 1-like [K10419]
- DYNLT1 (101050573): dynein light chain Tctex-type 1 isoform X1 [K10420]
- DYNLT3 (101051988): dynein light chain Tctex-type 3 [K10420]
- DCTN2 (101033772): dynactin subunit 2 isoform X2 [K10424]
- DCTN3 (101035768): dynactin subunit 3 [K10425]
- DCTN4 (101046132): dynactin subunit 4 isoform X2 [K10426]
- DCTN5 (101037918): dynactin subunit 5 [K10427]
- DCTN6 (101043693): dynactin subunit 6 [K10428]
- DNAI2 (101050352): dynein intermediate chain 2, axonemal [K11143]
- CENPE (101030853): LOW QUALITY PROTEIN: centromere-associated protein E [K11498]
- TNNC2 (101031098): troponin C, skeletal muscle [K12042]
- TNNI2 (101033888): troponin I, fast skeletal muscle [K12043]
- TNNI3 (101046410): troponin I, cardiac muscle isoform X1 [K12044]
- TNNT2 (101044562): troponin T, cardiac muscle isoform X3 [K12045]
- TNNT3 (101035037): troponin T, fast skeletal muscle isoform X5 [K12046]
- ACTA2 (101035102): actin, aortic smooth muscle [K12313]
- ACTC1 (101037742): actin, alpha cardiac muscle 1 [K12314]
- ACTG2 (101029098): actin, gamma-enteric smooth muscle isoform X1 [K12315]
- MYL3 (101033364): myosin light chain 3 [K12749]
- MYL4 (101031337): myosin light chain 4 [K12750]
- 101029561: myosin light polypeptide 6-like [K12751]
- MYL6B (101030693): myosin light chain 6B [K12751]
- MYL6 (101031208): myosin light polypeptide 6 isoform X1 [K12751]
- 101034006: myosin light polypeptide 6-like [K12751]
- 101039422: myosin light polypeptide 6-like [K12751]
- MYL7 (101027671): myosin regulatory light chain 2, atrial isoform isoform X1 [K12754]
- MYL9 (101037608): myosin regulatory light polypeptide 9 [K12755]
- 101040386: myosin regulatory light polypeptide 9-like isoform X1 [K12755]
- MYL10 (101041880): myosin regulatory light chain 10 isoform X1 [K12756]
- 101029210: myosin regulatory light polypeptide 9-like isoform X1 [K12757]
- 101033130: myosin regulatory light polypeptide 9 isoform X2 [K12757]
- 101049446: uncharacterized protein LOC101049446 [K12757]
- 101053931: myosin regulatory light polypeptide 9-like isoform X1 [K12757]
- MYLPF (101053331): myosin regulatory light chain 2, skeletal muscle isoform [K12758]
- STARD9 (101033068): stAR-related lipid transfer protein 9 [K16491]
- HOOK3 (101040328): protein Hook homolog 3 isoform X1 [K16536]
- ACTR1B (101035859): beta-centractin [K16575]
- ACTR1A (101051770): alpha-centractin [K16575]
- ACTR10 (101035279): actin-related protein 10 [K16576]
- CCDC64 (101028199): bicaudal D-related protein 1 isoform X5 [K16756]
- CCDC64B (101038855): bicaudal D-related protein 2 [K16756]
- KIF23 (101033482): kinesin-like protein KIF23 [K17387]
- MYO16 (101038022): unconventional myosin-XVI [K17481]
- MYH7 (101027633): myosin-7 [K17751]
- MYH6 (101027939): myosin-6 [K17751]
- KIF13A (101036078): kinesin-like protein KIF13A [K17914]
- KIF13B (101049940): kinesin-like protein KIF13B [K17914]
- KIF14 (101039523): kinesin-like protein KIF14 [K17915]
- KIF16B (101034437): kinesin-like protein KIF16B [K17916]
- KIF25 (101047134): LOW QUALITY PROTEIN: kinesin-like protein KIF25 [K18627]
- KIF7 (101052615): kinesin-like protein KIF7 [K18806]
- KIF3B (101033800): kinesin-like protein KIF3B [K20196]
- KIF3C (101045281): kinesin-like protein KIF3C [K20197]
- KIF17 (101037515): kinesin-like protein KIF17 [K20198]
- MYO7B (101037274): unconventional myosin-VIIb [K21868]
- KIF21A (101034201): kinesin-like protein KIF21A [K24185]
- KIF21B (101052726): kinesin-like protein KIF21B [K24185]
- KIF27 (101037130): kinesin-like protein KIF27 [K24186]
- MYH7B (101027764): myosin-7B isoform X1 [K24220]
- MYH2 (101034323): myosin-2 [K24220]
- MYH13 (101034733): myosin-13 [K24220]
- MYH4 (101034846): myosin-4 isoform X1 [K24220]
- MYH8 (101035052): myosin-8 [K24220]
- MYH3 (101035152): myosin-3 [K24220]
- 101035370: myosin-1 [K24220]
- MYH15 (101046268): myosin-15 [K24220]
- WDR63 (101043039): WD repeat-containing protein 63 [K24722]
- WDR78 (101054325): LOW QUALITY PROTEIN: WD repeat-containing protein 78 [K24723]
- 101042440: LOW QUALITY PROTEIN: kinesin-associated protein 3-like [K25388]
- KIFAP3 (101045962): kinesin-associated protein 3 isoform X1 [K25388]
- TCTE3 (101042152): tctex1 domain-containing protein 3 [K25419]
- TCTEX1D4 (101034664): tctex1 domain-containing protein 4 [K25420]
- TCTEX1D1 (101051759): tctex1 domain-containing protein 1 [K25421]
- MYO19 (101050437): unconventional myosin-XIX [K25838]
- KIF18B (101047876): kinesin-like protein KIF18B isoform X1 [K26156]
- KIF19 (101050022): kinesin-like protein KIF19 [K26157]
- 101053611: LOW QUALITY PROTEIN: kinesin-like protein KIF19 [K26157]
